Sucrose metabolism in Segniliparus rotundus DSM 44985

Class: Glycan biosynthesis. Proteins placed by automatic annotation (unreviewed entries).

Other members. Genes: Srot_1226 (D6ZFH3)
